L-histidine biosynthesis in Paraburkholderia solisilvae

Class: Amino-acid biosynthesis. Proteins placed by automatic annotation (unreviewed entries).

Sub-pathway: L-histidine from 5-phospho-alpha-D-ribose 1-diphosphate
Step 1 of 9: ATP phosphoribosyltransferase (EC 2.4.2.17). Genes: hisG (LMG29739_03977, A0A6J5E8L2)
  1-(5-phospho-beta-D-ribosyl)-ATP + diphosphate = 5-phospho-alpha-D-ribose 1-diphosphate + ATP [RHEA:18473]
Step 2 of 9: phosphoribosyl-ATP diphosphatase (EC 3.6.1.31). Genes: hisE (LMG29739_03968, A0A6J5EBU5)
  1-(5-phospho-beta-D-ribosyl)-ATP + H2O = 1-(5-phospho-beta-D-ribosyl)-5'-AMP + diphosphate + H(+) [RHEA:22828]
Step 3 of 9: phosphoribosyl-AMP cyclohydrolase (EC 3.5.4.19); phosphoribosyl-ATP diphosphatase (EC 3.6.1.31). Genes: hisI (LMG29739_03969, A0A6J5EB43)
  1-(5-phospho-beta-D-ribosyl)-5'-AMP + H2O = 1-(5-phospho-beta-D-ribosyl)-5-[(5-phospho-beta-D-ribosylamino)methylideneamino]imidazole-4-carboxamide [RHEA:20049]
  1-(5-phospho-beta-D-ribosyl)-ATP + H2O = 1-(5-phospho-beta-D-ribosyl)-5'-AMP + diphosphate + H(+) [RHEA:22828]
Step 4 of 9: 1-(5-phosphoribosyl)-5-[(5-phosphoribosylamino)methylideneamino]imidazole-4-carboxamide isomerase (EC 5.3.1.16). Genes: hisA (LMG29739_03971, A0A6J5E8H6)
  1-(5-phospho-beta-D-ribosyl)-5-[(5-phospho-beta-D-ribosylamino)methylideneamino]imidazole-4-carboxamide = 5-[(5-phospho-1-deoxy-D-ribulos-1-ylimino)methylamino]-1-(5-phospho-beta-D-ribosyl)imidazole-4-carboxamide [RHEA:15469]
Step 5 of 9: imidazole glycerol-phosphate synthase (EC 4.3.2.10). Genes: hisF (LMG29739_03970, A0A6J5EAD0)
  5-[(5-phospho-1-deoxy-D-ribulos-1-ylimino)methylamino]-1-(5-phospho-beta-D-ribosyl)imidazole-4-carboxamide + L-glutamine = D-erythro-1-(imidazol-4-yl)glycerol 3-phosphate + 5-amino-1-(5-phospho-beta-D-ribosyl)imidazole-4-carboxamide + L-glutamate + H(+) [RHEA:24793]
Step 5 of 9: imidazole glycerol-phosphate synthase (EC 4.3.2.10); glutaminase (EC 3.5.1.2). Genes: hisH (LMG29739_03972, A0A6J5E8W7)
  5-[(5-phospho-1-deoxy-D-ribulos-1-ylimino)methylamino]-1-(5-phospho-beta-D-ribosyl)imidazole-4-carboxamide + L-glutamine = D-erythro-1-(imidazol-4-yl)glycerol 3-phosphate + 5-amino-1-(5-phospho-beta-D-ribosyl)imidazole-4-carboxamide + L-glutamate + H(+) [RHEA:24793]
  L-glutamine + H2O = L-glutamate + NH4(+) [RHEA:15889]
Step 6 of 9: imidazoleglycerol-phosphate dehydratase (EC 4.2.1.19). Genes: hisB (LMG29739_03974, A0A6J5E8I5)
  D-erythro-1-(imidazol-4-yl)glycerol 3-phosphate = 3-(imidazol-4-yl)-2-oxopropyl phosphate + H2O [RHEA:11040]
Step 7 of 9: histidinol-phosphate transaminase (EC 2.6.1.9). Genes: hisC_1 (LMG29739_01718, A0A6J5DGY1), hisC2 (LMG29739_03975, A0A6J5ECB6), hisC_4 (LMG29739_04222, A0A6J5ECD0)
  L-histidinol phosphate + 2-oxoglutarate = 3-(imidazol-4-yl)-2-oxopropyl phosphate + L-glutamate [RHEA:23744]
Step 9 of 9: histidinol dehydrogenase (EC 1.1.1.23). Genes: hisD (LMG29739_03976, A0A6J5ECL1)
  L-histidinol + 2 NAD(+) + H2O = L-histidine + 2 NADH + 3 H(+) [RHEA:20641]

Not placed at a step:
Other members. Genes: hisZ (LMG29739_06210, A0A6J5F031)
